# Glutathione metabolism - Ceratitis capitata (Mediterranean fruit fly)
KEGG pathway ccat00480
Organism: Ceratitis capitata (Mediterranean fruit fly) (Eukaryotes > Animals > Insects > Diptera)
Genes are placed on KEGG's reference pathway by orthology. The organism may not use every step.
Class: Metabolism > Metabolism of other amino acids

[Glutathione biosynthesis, glutamate => glutathione (module M00118, complete in this genome)]
Step 1: L-Glutamate => gamma-L-Glutamyl-L-cysteine. ATP + L-Glutamate + L-Cysteine <=> ADP + Orthophosphate + gamma-L-Glutamyl-L-cysteine (R00894, EC 6.3.2.2). Catalysed by glutamate---cysteine ligase catalytic subunit: Gclc (101455340); glutamate---cysteine ligase regulatory subunit: Gclm (101451545).
Step 2: gamma-L-Glutamyl-L-cysteine => Glutathione. ATP + gamma-L-Glutamyl-L-cysteine + Glycine <=> ADP + Orthophosphate + Glutathione (R00497, EC 6.3.2.3). Catalysed by glutathione synthase: 101453044, 111591790.

[Further reactions]
- gamma-L-Glutamyl-L-cysteine => L-Cysteine + 5-Oxoproline. gamma-L-Glutamyl-L-cysteine <=> 5-Oxoproline + L-Cysteine (R02743, EC 4.3.2.9). Catalysed by gamma-glutamylcyclotransferase: 101458317, 101458498.
- 5-Oxoproline => L-Glutamate. ATP + 5-Oxoproline + 2 H2O <=> ADP + Orthophosphate + L-Glutamate (R00251, EC 3.5.2.9). Catalysed by 5-oxoprolinase (ATP-hydrolysing): 101460819.
- Glutathione => Glutathione disulfide. Hydrogen peroxide + 2 Glutathione <=> Glutathione disulfide + 2 H2O (R00274, EC 1.11.1.9). Catalysed by glutathione peroxidase: Gtpx (101462568).
- Glutathione => Cys-Gly + L-Glutamate. Glutathione + H2O <=> Cys-Gly + L-Glutamate (R00494, EC 3.4.19.13). Catalysed by gamma-glutamyltranspeptidase / glutathione hydrolase / leukotriene-C4 hydrolase: 101457187, 101458791, 101459440, 101460463.
- Cys-Gly => Glycine + L-Cysteine. Cys-Gly + H2O <=> L-Cysteine + Glycine (R00899, EC 3.4.11.1, 3.4.11.2). Catalysed by leucyl aminopeptidase: 101451547, Dip-B (101453224); aminopeptidase N: SP1029 (101456305), superdeath (101461996), 101462560, 101462748; cytosol aminopeptidase: 101452953, 101453138.
- Glutathione + L-Amino acid => (5-L-Glutamyl)-L-amino acid + Cys-Gly. Glutathione + L-Amino acid <=> Cys-Gly + (5-L-Glutamyl)-L-amino acid (R01262, EC 2.3.2.2). Catalysed by gamma-glutamyltranspeptidase / glutathione hydrolase / leukotriene-C4 hydrolase: 101457187, 101458791, 101459440, 101460463.
- (5-L-Glutamyl)-L-amino acid <=> 5-Oxoproline + L-Amino acid (R03749, EC 4.3.2.9). Catalysed by gamma-glutamylcyclotransferase: 101458317, 101458498.
- RX + Glutathione => R-S-Glutathione. RX + Glutathione <=> Halide + R-S-Glutathione (R03522, EC 2.5.1.18). Catalysed by glutathione S-transferase: 101450595, GstE12 (101450695), 101453604, 101453782, 101454246, 101454423, 101454445, 101454620, 101454776, 101454792, GstE13 (101455087), 101455095, 101455264, 101455314, 101455483, 101456026, GstD11 (101456207), GstE11 (101456659), Mgstl (101457469), GstO1 (101459651), 101460298, 101460405, 101460474, GstT1 (101460645), GstT3 (101460723), GstT4 (101461658), 105664407, 110118803; prostaglandin-H2 D-isomerase / glutathione transferase: GstS1 (101458129).
- R-S-Glutathione => R-S-Cysteinylglycine + L-Glutamate. R-S-Glutathione + H2O <=> R-S-Cysteinylglycine + L-Glutamate (R03916, EC 2.3.2.2). Catalysed by gamma-glutamyltranspeptidase / glutathione hydrolase / leukotriene-C4 hydrolase: 101457187, 101458791, 101459440, 101460463.
- R-S-Cysteinylglycine => S-Substituted L-cysteine + Glycine. R-S-Cysteinylglycine + H2O <=> S-Substituted L-cysteine + Glycine (R04951, EC 3.4.11.1, 3.4.11.2). Catalysed by leucyl aminopeptidase: 101451547, Dip-B; aminopeptidase N: SP1029, superdeath, 101462560, 101462748; cytosol aminopeptidase: 101452953, 101453138.
- Glutathione <=> Cys-Gly + 5-Oxoproline (R11861, EC 4.3.2.7). Catalysed by glutathione-specific gamma-glutamylcyclotransferase: 101454962, 101460363.
- Glutathione => Glutathione disulfide. 2 Glutathione + ROOH <=> Glutathione disulfide + H2O + ROH (R12578, EC 1.11.1.27). Catalysed by peroxiredoxin 6: Prx6a (101452213).
- Spermidine => Spermine. S-Adenosylmethioninamine + Spermidine <=> 5'-Methylthioadenosine + Spermine (R02869, EC 2.5.1.22). Catalysed by spermine synthase: Sms (101462635).
- Tryparedoxin => Tryparedoxin disulfide. 2'-Deoxyribonucleoside diphosphate + Tryparedoxin disulfide + H2O <=> Ribonucleoside diphosphate + Tryparedoxin (R08363, EC 1.17.4.1). Catalysed by ribonucleoside-diphosphate reductase subunit M1: RnrL (101456426); ribonucleoside-diphosphate reductase subunit M2: RnrS (101448973).
- Trypanothione => Trypanothione disulfide. 2'-Deoxyribonucleoside diphosphate + Trypanothione disulfide + H2O <=> Ribonucleoside diphosphate + Trypanothione (R08364, EC 1.17.4.1). Catalysed by ribonucleoside-diphosphate reductase subunit M1: RnrL; ribonucleoside-diphosphate reductase subunit M2: RnrS.
- NADP+ => NADPH. Isocitrate + NADP+ <=> 2-Oxoglutarate + CO2 + NADPH + H+ (R00267, EC 1.1.1.42). Catalysed by isocitrate dehydrogenase: Idh (101457972).
- NADP+ => NADPH. 6-Phospho-D-gluconate + NADP+ <=> D-Ribulose 5-phosphate + CO2 + NADPH + H+ (R01528, EC 1.1.1.44). Catalysed by 6-phosphogluconate dehydrogenase: Pgd (101451876).
- NADP+ => NADPH. beta-D-Glucose 6-phosphate + NADP+ <=> D-Glucono-1,5-lactone 6-phosphate + NADPH + H+ (R02736, EC 1.1.1.363, 1.1.1.49). Catalysed by glucose-6-phosphate 1-dehydrogenase: Zw (101453374).
- L-Ornithine => Putrescine. L-Ornithine <=> Putrescine + CO2 (R00670, EC 4.1.1.17). Catalysed by ornithine decarboxylase: 101452772.
- Putrescine => Spermidine. S-Adenosylmethioninamine + Putrescine <=> 5'-Methylthioadenosine + Spermidine (R01920, EC 2.5.1.16). Catalysed by spermidine synthase: SpdS (101460478).
- Cadaverine => Aminopropylcadaverine. S-Adenosylmethioninamine + Cadaverine <=> 5'-Methylthioadenosine + Aminopropylcadaverine (R08359, EC 2.5.1.16). Catalysed by spermidine synthase: SpdS.

[Compounds on the reference map, across all species]
NADPH; NADP+; Acetyl-CoA; L-Glutamate; Glycine; Glutathione; Ascorbate; L-Ornithine; L-Cysteine; Glutathione disulfide; Putrescine; L-Amino acid; Spermidine; gamma-L-Glutamyl-L-cysteine; Spermine; RX; Cys-Gly; Cadaverine; 5-Oxoproline; Trypanothione; R-S-Glutathione; Trypanothione disulfide; Bis-gamma-glutamylcystine; (5-L-Glutamyl)-L-amino acid; Dehydroascorbate; S-Substituted L-cysteine; S-Substituted N-acetyl-L-cysteine; R-S-Cysteinylglycine; Glutathionylspermidine; Glutathionylspermine; Bis(glutathionyl)spermine; Bis(glutathionyl)spermine disulfide; Aminopropylcadaverine; Glutathionylaminopropylcadaverine; Homotrypanothione; Homotrypanothione disulfide; Tryparedoxin; Tryparedoxin disulfide

[Modules complete in this genome]
- Glutathione biosynthesis, glutamate => glutathione (M00118)

[Related pathways]
- Arginine biosynthesis; Alanine, aspartate and glutamate metabolism; Cysteine and methionine metabolism; Taurine and hypotaurine metabolism
